Pentose phosphate pathway in Microvirga lupini

Class: Carbohydrate degradation. Proteins placed by automatic annotation (unreviewed entries).

Sub-pathway: D-ribose 5-phosphate from D-ribulose 5-phosphate (non-oxidative stage)
Step 1 of 1: ribose-5-phosphate isomerase (EC 5.3.1.6). Genes: rpiA (FHR70_001584, A0A7W4YVM1)
  aldehydo-D-ribose 5-phosphate = D-ribulose 5-phosphate [RHEA:14657]

Sub-pathway: D-glyceraldehyde 3-phosphate and beta-D-fructose 6-phosphate from D-ribose 5-phosphate and D-xylulose 5-phosphate (non-oxidative stage)
Step 2 of 3: transaldolase (EC 2.2.1.2). Genes: tal (FHR70_003349, A0A7W4VN69)
  D-sedoheptulose 7-phosphate + D-glyceraldehyde 3-phosphate = D-erythrose 4-phosphate + beta-D-fructose 6-phosphate [RHEA:17053]
